Pathway: Lysine biosynthesis - Pseudomonas synxantha LBUM223
KEGG pathway pfb00300
Organism: Pseudomonas synxantha LBUM223 (Prokaryotes > Bacteria > other Gammaproteobacteria > Pseudomonas)
Genes are placed on KEGG's reference pathway by orthology. The organism may not use every step.
Class: Metabolism > Amino acid metabolism

Lysine biosynthesis, succinyl-DAP pathway, aspartate => lysine (module M00016, complete in this genome):
1) L-Aspartate => 4-Phospho-L-aspartate. ATP + L-Aspartate <=> ADP + 4-Phospho-L-aspartate (R00480, EC 2.7.2.4). Catalysed by aspartate kinase: VO64_1597.
2) 4-Phospho-L-aspartate => L-Aspartate 4-semialdehyde. L-Aspartate 4-semialdehyde + Orthophosphate + NADP+ <=> 4-Phospho-L-aspartate + NADPH + H+ (R02291, EC 1.2.1.11). Catalysed by aspartate-semialdehyde dehydrogenase: VO64_1270.
3) L-Aspartate 4-semialdehyde => (2S,4S)-4-Hydroxy-2,3,4,5-tetrahydrodipicolinate. L-Aspartate 4-semialdehyde + Pyruvate <=> (2S,4S)-4-Hydroxy-2,3,4,5-tetrahydrodipicolinate + H2O (R10147, EC 4.3.3.7). Catalysed by 4-hydroxy-tetrahydrodipicolinate synthase: VO64_0191, VO64_0205, VO64_4562, VO64_4608.
4) (2S,4S)-4-Hydroxy-2,3,4,5-tetrahydrodipicolinate => 2,3,4,5-Tetrahydrodipicolinate. 2,3,4,5-Tetrahydrodipicolinate + NAD+ + H2O <=> (2S,4S)-4-Hydroxy-2,3,4,5-tetrahydrodipicolinate + NADH + H+ (R04198, EC 1.17.1.8). Catalysed by 4-hydroxy-tetrahydrodipicolinate reductase: VO64_2110. Alternatively: 2,3,4,5-Tetrahydrodipicolinate + NADP+ + H2O <=> (2S,4S)-4-Hydroxy-2,3,4,5-tetrahydrodipicolinate + NADPH + H+ (R04199, EC 1.17.1.8). Catalysed by 4-hydroxy-tetrahydrodipicolinate reductase: VO64_2110.
5) 2,3,4,5-Tetrahydrodipicolinate => N-Succinyl-2-L-amino-6-oxoheptanedioate. Succinyl-CoA + 2,3,4,5-Tetrahydrodipicolinate + H2O <=> CoA + N-Succinyl-2-L-amino-6-oxoheptanedioate (R04365, EC 2.3.1.117). Catalysed by 2,3,4,5-tetrahydropyridine-2,6-dicarboxylate N-succinyltransferase: VO64_4422.
6) N-Succinyl-2-L-amino-6-oxoheptanedioate <=> N-Succinyl-LL-2,6-diaminoheptanedioate. N-Succinyl-LL-2,6-diaminoheptanedioate + 2-Oxoglutarate <=> N-Succinyl-2-L-amino-6-oxoheptanedioate + L-Glutamate (R04475, EC 2.6.1.17). Catalysed by acetylornithine/N-succinyldiaminopimelate aminotransferase: VO64_2491, VO64_4746; N-succinyldiaminopimelate aminotransferase: VO64_4425.
7) N-Succinyl-LL-2,6-diaminoheptanedioate => LL-2,6-Diaminoheptanedioate. N-Succinyl-LL-2,6-diaminoheptanedioate + H2O <=> Succinate + LL-2,6-Diaminoheptanedioate (R02734, EC 3.5.1.18). Catalysed by succinyl-diaminopimelate desuccinylase: VO64_4417.
8) LL-2,6-Diaminoheptanedioate <=> meso-2,6-Diaminoheptanedioate (R02735, EC 5.1.1.7). Catalysed by diaminopimelate epimerase: VO64_0790, VO64_1313, VO64_2831.
9) meso-2,6-Diaminoheptanedioate => L-Lysine. meso-2,6-Diaminoheptanedioate <=> L-Lysine + CO2 (R00451, EC 4.1.1.20). Catalysed by diaminopimelate decarboxylase: VO64_2830.

Further reactions:
- meso-2,6-Diaminoheptanedioate => UDP-N-acetylmuramoyl-L-alanyl-gamma-D-glutamyl-meso-2,6-diaminopimelate. ATP + UDP-N-acetylmuramoyl-L-alanyl-D-glutamate + meso-2,6-Diaminoheptanedioate <=> ADP + Orthophosphate + UDP-N-acetylmuramoyl-L-alanyl-gamma-D-glutamyl-meso-2,6-diaminopimelate (R02788, EC 6.3.2.13). Catalysed by UDP-N-acetylmuramoyl-L-alanyl-D-glutamate--2,6-diaminopimelate ligase: VO64_4021.
- UDP-N-acetylmuramoyl-L-alanyl-gamma-D-glutamyl-meso-2,6-diaminopimelate => UDP-N-acetylmuramoyl-L-alanyl-D-glutamyl-6-carboxy-L-lysyl-D-alanyl-D-alanine. ATP + UDP-N-acetylmuramoyl-L-alanyl-gamma-D-glutamyl-meso-2,6-diaminopimelate + D-Alanyl-D-alanine <=> ADP + Orthophosphate + UDP-N-acetylmuramoyl-L-alanyl-D-glutamyl-6-carboxy-L-lysyl-D-alanyl-D-alanine (R04617, EC 6.3.2.10). Catalysed by UDP-N-acetylmuramoyl-tripeptide--D-alanyl-D-alanine ligase: VO64_4022.
- L-Homoserine <=> L-Aspartate 4-semialdehyde. L-Homoserine + NAD+ <=> L-Aspartate 4-semialdehyde + NADH + H+ (R01773, EC 1.1.1.3). Catalysed by homoserine dehydrogenase: VO64_0209, VO64_1880.
- L-Homoserine <=> L-Aspartate 4-semialdehyde. L-Homoserine + NADP+ <=> L-Aspartate 4-semialdehyde + NADPH + H+ (R01775, EC 1.1.1.3). Catalysed by homoserine dehydrogenase: VO64_0209, VO64_1880.

Modules complete in this genome:
- Lysine biosynthesis, succinyl-DAP pathway, aspartate => lysine (M00016)
